Lysosome - Naumovozyma dairenensis
KEGG pathway ndi04142
Organism: Naumovozyma dairenensis (Eukaryotes > Fungi > Ascomycetes > Saccharomycetes)
The steps and any description are KEGG's general ones. This genome's genes are matched to them by orthology.
Class: Cellular Processes > Transport and catabolism

[Genes]
- NDAI0B05990 (NDAI_0B05990): hypothetical protein [K04646]
- NDAI0A05350 (NDAI_0A05350): hypothetical protein [K11824]
- NDAI0I02070 (NDAI_0I02070): hypothetical protein [K11825]
- NDAI0G02920 (NDAI_0G02920): hypothetical protein [K11826]
- NDAI0D01430 (NDAI_0D01430): hypothetical protein [K11827]
- NDAI0F01700 (NDAI_0F01700): hypothetical protein [K12396]
- NDAI0B00850 (NDAI_0B00850): hypothetical protein [K12397]
- NDAI0K01930 (NDAI_0K01930): hypothetical protein [K12398]
- NDAI0I02300 (NDAI_0I02300): hypothetical protein [K12399]
- NDAI0A08010 (NDAI_0A08010): hypothetical protein [K10089]
- NDAI0A01350 (NDAI_0A01350): hypothetical protein [K12391]
- NDAI0E02000 (NDAI_0E02000): hypothetical protein [K12392]
- NDAI0E03680 (NDAI_0E03680): hypothetical protein [K12393]
- NDAI0G05210 (NDAI_0G05210): hypothetical protein [K12394]
- NDAI0B05540 (NDAI_0B05540): hypothetical protein [K12404]
- NDAI0G05770 (NDAI_0G05770): hypothetical protein [K12389]
- NDAI0F01050 (NDAI_0F01050): hypothetical protein [K18467]
- NDAI0A01010 (NDAI_0A01010): hypothetical protein [K18468]
- NDAI0B00130 (NDAI_0B00130): hypothetical protein [K18468]
- NDAI0G05830 (NDAI_0G05830): hypothetical protein [K18466]
- NDAI0D00840 (NDAI_0D00840): hypothetical protein [K07897; EC 3.6.5.2]
- NDAI0A02200 (NDAI_0A02200): hypothetical protein [K02145; EC 7.1.2.2]
- NDAI0A08100 (NDAI_0A08100): hypothetical protein [K02147]
- NDAI0C00490 (NDAI_0C00490): hypothetical protein [K02148]
- NDAI0A04110 (NDAI_0A04110): hypothetical protein [K02149]
- NDAI0H02600 (NDAI_0H02600): hypothetical protein [K02150]
- NDAI0D03860 (NDAI_0D03860): hypothetical protein [K02151]
- NDAI0C02130 (NDAI_0C02130): hypothetical protein [K02152]
- NDAI0A01280 (NDAI_0A01280): hypothetical protein [K02144]
- NDAI0E00940 (NDAI_0E00940): hypothetical protein [K02154]
- NDAI0G04680 (NDAI_0G04680): hypothetical protein [K02154]
- NDAI0D01800 (NDAI_0D01800): hypothetical protein [K03661]
- NDAI0F01360 (NDAI_0F01360): hypothetical protein [K02155]
- NDAI0G00410 (NDAI_0G00410): hypothetical protein [K02155]
- NDAI0J02800 (NDAI_0J02800): hypothetical protein [K02146]
- NDAI0D02070 (NDAI_0D02070): hypothetical protein [K02153]
- NDAI0G04860 (NDAI_0G04860): hypothetical protein [K24155]
- NDAI0K00900 (NDAI_0K00900): hypothetical protein [K20179]
- NDAI0E03060 (NDAI_0E03060): hypothetical protein [K20180]
- NDAI0G02390 (NDAI_0G02390): hypothetical protein [K20181]
- NDAI0J02310 (NDAI_0J02310): hypothetical protein [K20182]
- NDAI0D04270 (NDAI_0D04270): hypothetical protein [K20183]
- NDAI0A03560 (NDAI_0A03560): hypothetical protein [K20184]
- NDAI0D01470 (NDAI_0D01470): hypothetical protein [K07203; EC 2.7.11.1]
- NDAI0C03540 (NDAI_0C03540): hypothetical protein [K07204]
- NDAI0C02600 (NDAI_0C02600): hypothetical protein [K08266]
- NDAI0G01200 (NDAI_0G01200): hypothetical protein [K11137]
- NDAI0K01840 (NDAI_0K01840): hypothetical protein [K20403]
- NDAI0E00220 (NDAI_0E00220): hypothetical protein [K16185]
- NDAI0H00420 (NDAI_0H00420): hypothetical protein [K16186]
- NDAI0G01480 (NDAI_0G01480): hypothetical protein [K22913; EC 3.1.3.-]
- NDAI0H03600 (NDAI_0H03600): hypothetical protein [K00921; EC 2.7.1.150]
- NDAI0C06220 (NDAI_0C06220): hypothetical protein [K12385]
- NDAI0D04940 (NDAI_0D04940): hypothetical protein [K19525]
- NDAI0A06430 (NDAI_0A06430): hypothetical protein [K20456]
- NDAI0G03020 (NDAI_0G03020): hypothetical protein [K20456]
- NDAI0C01960 (NDAI_0C01960): hypothetical protein [K20463]
- NDAI0H02530 (NDAI_0H02530): hypothetical protein [K15014]
- NDAI0C03790 (NDAI_0C03790): hypothetical protein [K14209]
- NDAI0F02660 (NDAI_0F02660): hypothetical protein [K14209]
- NDAI0I00330 (NDAI_0I00330): hypothetical protein [K12386]
- NDAI0A06870 (NDAI_0A06870): hypothetical protein [K13289; EC 3.4.16.5]
- NDAI0C03670 (NDAI_0C03670): hypothetical protein [K13289; EC 3.4.16.5]
- NDAI0E01950 (NDAI_0E01950): hypothetical protein [K01052; EC 3.1.1.13]
